Methylglyoxal Metabolism in Corynebacterium caspium DSM 44850
Subsystem of EMBL GEMs Corynebacterium caspium DSM 44850, a genome-scale metabolic model of Corynebacterium caspium DSM 44850. It holds 3 reactions and 2 genes.
The model file names no subsystems; reactions are grouped by the subsystem or pathway that their identifiers have in BiGG, VMH, KEGG or MetaCyc, so a group may be only a fragment of its pathway.

- H2O + (R)-S-Lactoylglutathione -> Reduced glutathione + H+ + D-Lactate in the cytosol. Hydroxyacylglutathione hydrolase (EC 3.1.2.6), encoded by WP_018340929.1.
- Dihydroxyacetone phosphate -> Methylglyoxal + Phosphate in the cytosol. Methylglyoxal synthase (EC 4.2.3.3), spontaneous (no gene).
- H+ + Methylglyoxal + NADPH -> Acetol + NADP+ in the cytosol. Aldose reductase (methylglyoxal) (EC 1.1.1.-), encoded by WP_018339775.1.